Adenosylcobalamin biosynthesis in Algibacter luteus

Class: Cofactor biosynthesis. Proteins placed by automatic annotation (unreviewed entries).

Sub-pathway: adenosylcobalamin from cob(II)yrinate a,c-diamide
Step 2 of 7: corrinoid adenosyltransferase (EC 2.5.1.17). Genes: SAMN05216261_1232 (A0A1M6CFR9)
  2 cob(II)alamin + reduced [electron-transfer flavoprotein] + 2 ATP = 2 adenosylcob(III)alamin + 2 triphosphate + oxidized [electron-transfer flavoprotein] + 3 H(+) [RHEA:28671]
  2 cob(II)yrinate a,c diamide + reduced [electron-transfer flavoprotein] + 2 ATP = 2 adenosylcob(III)yrinate a,c-diamide + 2 triphosphate + oxidized [electron-transfer flavoprotein] + 3 H(+) [RHEA:11528]
